Target: A0A8I6A938
Organism: Rattus norvegicus (translated from human by orthology)
Identifier: A0A8I6A938

Regulation collected from pathway and interaction resources:
Arid3a acts on A0A8I6A938 [SPIKE; PMID 12193717]
Foxp3 regulates transcription of A0A8I6A938 [HTRIdb; PMID 20554955]
Transcription factors without a cited paper, each regulates transcription of A0A8I6A938: Arid3a [TFe, DoRothEA confidence A]